Siroheme biosynthesis in Paraburkholderia silviterrae

Class: Porphyrin-containing compound metabolism. Proteins placed by automatic annotation (unreviewed entries).

Other members. Genes: cobA (EYW47_25080, A0A4R5M5Q7), cobA (EYW47_28640, A0A4V2ZYD1)
